Organism: Sus scrofa
Source: Rat Genome Database Pathway Ontology annotations
Evidence codes: ISO sequence orthology

Genes annotated directly (20):
- CCND3 (cyclin D3): ISO PMID:10919634
- CCNA2 (cyclin A2): ISO PMID:10919634
- CDK2 (cyclin dependent kinase 2): ISO PMID:10919634
- RBL2 (RB transcriptional corepressor like 2): ISO PMID:16236519
- CDK4 (cyclin dependent kinase 4): ISO PMID:10919634
- CDKN2D (cyclin dependent kinase inhibitor 2D): ISO PMID:10919634
- CCNE1 (cyclin E1): ISO PMID:10919634
- CDKN1A (cyclin dependent kinase inhibitor 1A): ISO PMID:10919634
- CCNA1 (cyclin A1): ISO PMID:10919634
- CDK6 (cyclin dependent kinase 6): ISO PMID:10919634
- CDKN1C (cyclin dependent kinase inhibitor 1C): ISO PMID:10919634
- CDKN1B (cyclin dependent kinase inhibitor 1B): ISO PMID:10919634
- RBL1 (RB transcriptional corepressor like 1): ISO PMID:16236519
- RB1 (RB transcriptional corepressor 1): ISO PMID:16236519
- CDKN2C (cyclin dependent kinase inhibitor 2C): ISO PMID:10919634
- CCND1 (cyclin D1): ISO PMID:10919634
- CCND2 (cyclin D2): ISO PMID:10919634
- CCNE2 (cyclin E2): ISO PMID:10919634
- CDKN2A (cyclin dependent kinase inhibitor 2A): ISO PMID:10919634
- CDKN2B (cyclin dependent kinase inhibitor 2B): ISO PMID:10919634

Pathway: G1/S transition pathway
The series of events underlying the transition from G1 into S phase and under the control of Cyclin E/A - Cdk2 and cyclin D-Cdk4/Cdk6 complexes and their regulators. Genetic alterations of this important transition point are frequent in human cancers.
Identifier: PW:0000088
Parent terms: part of cell cycle pathway, mitotic
Child terms with annotated genes: altered G1/S transition pathway (1)
